A KEGG organism pathway
Organism: Paraburkholderia acidiphila (Prokaryotes > Bacteria > Betaproteobacteria > Paraburkholderia)
Derived from the reference map by orthology, which does not show that the pathway is active here.

Reaction sequence 1:
1. D-Galactonate => 2-Dehydro-3-deoxy-D-galactonate. D-Galactonate <=> 2-Dehydro-3-deoxy-D-galactonate + H2O (R03033, EC 4.2.1.6). Catalysed by galactonate dehydratase: dgoD (FAZ97_11740), FAZ97_24685, FAZ97_30160.
2. 2-Dehydro-3-deoxy-D-galactonate => 2-Dehydro-3-deoxy-6-phospho-D-galactonate. ATP + 2-Dehydro-3-deoxy-D-galactonate <=> ADP + 2-Dehydro-3-deoxy-6-phospho-D-galactonate (R03387, EC 2.7.1.58). Catalysed by 2-dehydro-3-deoxygalactonokinase: FAZ97_01780.
3. 2-Dehydro-3-deoxy-6-phospho-D-galactonate => D-Glyceraldehyde 3-phosphate. 2-Dehydro-3-deoxy-6-phospho-D-galactonate <=> Pyruvate + D-Glyceraldehyde 3-phosphate (R01064, EC 4.1.2.21). Catalysed by 2-dehydro-3-deoxyphosphogalactonate aldolase: FAZ97_01785.
4. D-Glyceraldehyde 3-phosphate => 3-Phospho-D-glyceroyl phosphate. D-Glyceraldehyde 3-phosphate + Orthophosphate + NAD+ <=> 3-Phospho-D-glyceroyl phosphate + NADH + H+ (R01061, EC 1.2.1.12). Catalysed by glyceraldehyde 3-phosphate dehydrogenase (phosphorylating): gap (FAZ97_01895).
5. 3-Phospho-D-glyceroyl phosphate => 3-Phospho-D-glycerate. ATP + 3-Phospho-D-glycerate <=> ADP + 3-Phospho-D-glyceroyl phosphate (R01512, EC 2.7.2.3). Catalysed by phosphoglycerate kinase: pgk (FAZ97_11600).

Reaction sequence 2 (genes listed for only part of it):
1. D-Galactose <=> alpha-D-Galactose (R10619, EC 5.1.3.3). Catalysed by aldose 1-epimerase: FAZ97_01820, FAZ97_05280, FAZ97_33505.
2. alpha-D-Galactose => alpha-D-Galactose 1-phosphate. Reaction R01092. No gene is listed for this step.
3. alpha-D-Galactose 1-phosphate + UDP-glucose <=> UDP-alpha-D-galactose + D-Glucose 1-phosphate. Reaction R00955. No gene is listed for this step.
4. UDP-alpha-D-galactose <=> UDP-glucose. UDP-glucose <=> UDP-alpha-D-galactose (R00291, EC 5.1.3.2). Catalysed by UDP-glucose 4-epimerase: galE (FAZ97_03355).

Further reactions:
alpha-D-Glucose <=> alpha-D-Glucose 6-phosphate. ATP + alpha-D-Glucose <=> ADP + alpha-D-Glucose 6-phosphate (R01786, EC 2.7.1.2). Catalysed by glucokinase: FAZ97_10740.
Galactan => D-Galactose. Galactan + H2O <=> D-Galactose + Galactan (R01105, EC 3.2.1.23). Catalysed by beta-galactosidase: FAZ97_29850, FAZ97_31710, FAZ97_34515.
Sucrose => D-Glucose + D-Fructose. Sucrose + H2O <=> D-Fructose + D-Glucose (R00801, EC 3.2.1.20). Catalysed by alpha-glucosidase: FAZ97_20910.
D-Glucose 1-phosphate <=> UDP-glucose. UTP + D-Glucose 1-phosphate <=> Diphosphate + UDP-glucose (R00289, EC 2.7.7.9). Catalysed by UTP--glucose-1-phosphate uridylyltransferase: galU (FAZ97_05040), galU (FAZ97_14755), galU (FAZ97_20725).
D-Glucose 1-phosphate <=> alpha-D-Glucose 6-phosphate (R00959, EC 5.4.2.2). Catalysed by phosphomannomutase / phosphoglucomutase: FAZ97_03390.

This pathway is Galactose metabolism - Paraburkholderia acidiphila.
KEGG pathway pacp00052
Class: Metabolism > Carbohydrate metabolism

Modules complete in this genome:
Galactonate degradation, De Ley-Doudoroff pathway, galactonate => glycerate-3P (M00552)
